Organism: Amycolatopsis orientalis. Proteins placed by automatic annotation (unreviewed entries).

Member: beta-ketoacyl-[acyl-carrier-protein] synthase III (EC 2.3.1.180). Genes: fabH (SD37_09610, A0A193BUL9), fabH (SD37_28425, A0A193C3U9), fabH (SD37_40395, A0A193C9V4)
  malonyl-[ACP] + acetyl-CoA + H(+) = 3-oxobutanoyl-[ACP] + CO2 + CoA [RHEA:12080]
Member: beta-ketoacyl-[acyl-carrier-protein] synthase I (EC 2.3.1.41); beta-ketoacyl-[acyl-carrier-protein] synthase II (EC 2.3.1.179). Genes: SD37_28435 (A0A193C3Z0), SD37_09600 (A0A193CBI7)
  a fatty acyl-[ACP] + malonyl-[ACP] + H(+) = a 3-oxoacyl-[ACP] + holo-[ACP] + CO2 [RHEA:22836]
  (9Z)-hexadecenoyl-[ACP] + malonyl-[ACP] + H(+) = 3-oxo-(11Z)-octadecenoyl-[ACP] + holo-[ACP] + CO2 [RHEA:55040]
Other members. Genes: acpP (SD37_28430, A0A193C455)

Pathway: fatty acid biosynthesis (lipid metabolism) in Amycolatopsis orientalis.
